Pyridoxine 5'-phosphate biosynthesis in Trichormus variabilis SAG 1403-4b

Class: Cofactor biosynthesis. Proteins placed by automatic annotation (unreviewed entries).

Sub-pathway: pyridoxine 5'-phosphate from D-erythrose 4-phosphate
Step 4 of 5: 4-hydroxythreonine-4-phosphate dehydrogenase (EC 1.1.1.262). Genes: pdxA (DSM107003_48770, A0A433UG20)
  4-(phosphooxy)-L-threonine + NAD(+) = 3-amino-2-oxopropyl phosphate + CO2 + NADH [RHEA:32275]
Step 5 of 5: pyridoxine 5'-phosphate synthase (EC 2.6.99.2). Genes: pdxJ (DSM107003_42430, A0A3S5K2U1)
  3-amino-2-oxopropyl phosphate + 1-deoxy-D-xylulose 5-phosphate = pyridoxine 5'-phosphate + phosphate + 2 H2O + H(+) [RHEA:15265]
